D-gluconate degradation in Pyrus ussuriensis x Pyrus communis

Class: Carbohydrate acid metabolism. Proteins placed by automatic annotation (unreviewed entries).

Member: gluconokinase (EC 2.7.1.12). Genes: D8674_032390 (A0A5N5F758), D8674_001803 (A0A5N5F7X6), D8674_042005 (A0A5N5G9R8)
  D-gluconate + ATP = 6-phospho-D-gluconate + ADP + H(+) [RHEA:19433]
